Organism: Tilletiopsis washingtonensis. Proteins placed by automatic annotation (unreviewed entries).

Member: very-long-chain (3R)-3-hydroxyacyl-CoA dehydratase (EC 4.2.1.134). Genes: FA09DRAFT_331994 (A0A316Z1M2)
  a very-long-chain (3R)-3-hydroxyacyl-CoA = a very-long-chain (2E)-enoyl-CoA + H2O [RHEA:45812]

Pathway: fatty acid biosynthesis (lipid metabolism) in Tilletiopsis washingtonensis.
